Organism: Micromonospora inyonensis. Proteins placed by automatic annotation (unreviewed entries).

Member: purine-nucleoside phosphorylase (EC 2.4.2.1). Genes: GA0074694_2656 (A0A1C6RQA1)
  a purine D-ribonucleoside + phosphate = a purine nucleobase + alpha-D-ribose 1-phosphate [RHEA:19805]

Pathway: purine nucleoside salvage (purine metabolism) in Micromonospora inyonensis.
